Protein homeostasis > ubiquitin-proteasome system > N-degron pathways > Pro/N-degron pathway > GID ubiquitination complex > N-recognin component GID4/GID10
Marchantia polymorpha, MapMan bin assignment (PLAZA 5.0)

Identifier: 19.2.1.3.1.4
Parent bin: Protein homeostasis > ubiquitin-proteasome system > N-degron pathways > Pro/N-degron pathway > GID ubiquitination complex

Genes assigned to this bin (2):
- Mapoly0050s0129
- Mapoly0038s0068
